Lipid metabolism > lipid degradation > phospholipase activities > phospholipase D activities > phospholipase D (PLD-epsilon)
Triticum turgidum, MapMan bin assignment (PLAZA 5.0)

Identifier: 5.7.2.4.4
Parent bin: Lipid metabolism > lipid degradation > phospholipase activities > phospholipase D activities

Genes assigned to this bin (2):
- TRITD5Bv1G132730
- TRITD5Av1G142800
